UMP biosynthesis via salvage pathway in Antrihabitans stalactiti

Class: Pyrimidine metabolism. Proteins placed by automatic annotation (unreviewed entries).

Sub-pathway: UMP from uracil
Step 1 of 1: uracil phosphoribosyltransferase (EC 2.4.2.9). Genes: FGL95_13920 (A0A848KCX6), upp (FGL95_12255, A0A848KIU5)
  UMP + diphosphate = 5-phospho-alpha-D-ribose 1-diphosphate + uracil [RHEA:13017]
